A KEGG organism pathway
Organism: Enterobacter lignolyticus SCF1 (Prokaryotes > Bacteria > Enterobacteria > Pluralibacter)
Projected from a reference pathway through KEGG orthologs, so not all of it need apply to this organism.

Reactions
* Succinate <=> Fumarate. Quinone + Succinate <=> Hydroquinone + Fumarate (R02164, EC 1.3.5.1). Catalysed by succinate dehydrogenase flavoprotein subunit: Entcl_3103; succinate dehydrogenase iron-sulfur subunit: Entcl_3102; succinate dehydrogenase cytochrome b subunit: Entcl_3105; succinate dehydrogenase membrane anchor subunit: Entcl_3104; succinate dehydrogenase flavoprotein subunit: Entcl_3998; succinate dehydrogenase iron-sulfur subunit: Entcl_3999; succinate dehydrogenase subunit C: Entcl_4000.
* Fumarate <=> (S)-Malate. (S)-Malate <=> Fumarate + H2O (R01082, EC 4.2.1.2). Catalysed by fumarate hydratase D: Entcl_2128; fumarate hydratase, class I: Entcl_1688, Entcl_1727, Entcl_2213; fumarate hydratase, class II: Entcl_2234; fumarate hydratase E: Entcl_0825.
* Acetyl-CoA => Pyruvate. 2 Reduced ferredoxin + Acetyl-CoA + CO2 + 2 H+ <=> 2 Oxidized ferredoxin + Pyruvate + CoA (R01196, EC 1.2.7.1). Catalysed by pyruvate-ferredoxin/flavodoxin oxidoreductase: Entcl_2436.
* Acetyl-CoA => Pyruvate. Pyruvate + CoA + Oxidized flavodoxin <=> Acetyl-CoA + CO2 + Reduced flavodoxin (R10866, EC 1.2.8.1). Catalysed by pyruvate-ferredoxin/flavodoxin oxidoreductase: Entcl_2436.
* Pyruvate => Phosphoenolpyruvate. ATP + Pyruvate + H2O <=> AMP + Phosphoenolpyruvate + Orthophosphate (R00199, EC 2.7.9.2). Catalysed by pyruvate, water dikinase: Entcl_2110.
* Phosphoenolpyruvate => Oxaloacetate. Orthophosphate + Oxaloacetate <=> H2O + Phosphoenolpyruvate + CO2 (R00345, EC 4.1.1.31). Catalysed by phosphoenolpyruvate carboxylase: Entcl_4285.
* Oxaloacetate => (S)-Malate. (S)-Malate + NAD+ <=> Oxaloacetate + NADH + H+ (R00342, EC 1.1.1.37). Catalysed by malate dehydrogenase: Entcl_0474.

Other genes on the map
* [EC:4.2.1.2]

Name of this pathway: Carbon fixation pathways in prokaryotes - Enterobacter lignolyticus SCF1
KEGG pathway esc00720
Class: Metabolism > Energy metabolism

Carbon fixation is an important pathway for autotrophs living in various environments. Plants and cyanobacteria fix CO2 as organic compounds using solar energy mainly by the reductive pentose phosphate cycle (also called Calvin cycle, Calvin-Benson cycle, or Calvin-Benson-Bassham cycle). There are, at least, five additional carbon fixation pathways known to exist in autotrophic bacteria and archaea, which differ in reducing compounds, energy source, and oxygen sensitivity of enzymes. (i) The reductive citric acid cycle (Arnon-Buchanan cycle) is found in microaerophiles and anaerobes, such as green sulfur bacteria. In one complete turn of this cycle, four molecules of CO2 are fixed by the enzymes that are sensitive to oxygen, resulting in the production of one molecule of oxaloacetate, which is itself an intermediate of the cycle. (ii) The reductive acetyl-CoA pathway (Wood-Ljungdahl pathway) is found in strictly anaerobic bacteria and archaea (Proteobacteria, Planctomycetes, Spirochaetes, and Euryarchaeota), some of which are methane-forming. A bifunctional enzyme, carbon monoxide dehydrogenase/acetyl-CoA synthase, catalyzes the reactions from CO2 to CO and from CO2 to a methyl group, and then to generate acetyl-CoA. (iii) The 3-hydroxypropionate bicycle is found in some green non-sulphur bacteria of the family Chloroflexaceae. In one complete turn of this bicycle, three molecules of bicarbonate are converted into one molecule of pyruvate. In addition, this bicycle provides the secondary benefit of useful intermediates for biosynthesis: acetyl-CoA, glyoxylate, and succinyl-CoA. (iv) The hydroxypropionate-hydroxybutyrate cycle is found in aerobic Crenarchaeota, Acidianus, Metallosphaera, and Sulfolobales. Some of the intermediates and the carboxylation reactions are the same as in the 3-hydroxypropionate bicycle. One complete turn of this cycle generates two molecules of acetyl-CoA, one of which is reutilized in the the cycle and the other is removed for cell material biosynthesis. (v) The dicarboxylate-hydroxybutyrate cycle was named after its intermediates: succinate (a kind of dicarboxylate) and hydroxybutyrate. This cycle has been found only in Ignicoccus hospitals, a strictly anaerobic hyperthermophilic archaea. Recent genome study suggests that this cycle may exist in Desulfurococcales (to which Ignicoccus belongs) and Thermoproteales (a taxon close to the origin of archaea). The first half of the cycle, from acetyl-CoA to succinate-CoA, corresponds to the reductive citric acid cycle and the latter half of the cycle, from succinate-CoA to two molecules of acetyl-CoA, corresponds to the hydroxypropionate-hydroxybutyrate cycle.

Modules complete in this genome
* Phosphate acetyltransferase-acetate kinase pathway, acetyl-CoA => acetate (M00579)
